# Methane metabolism - Thalassospira sp. GO-4
KEGG pathway thgo00680
Organism: Thalassospira sp. GO-4 (Prokaryotes > Bacteria > Alphaproteobacteria > Thalassospira)
The steps and any description are KEGG's general ones. This genome's genes are matched to them by orthology.
Class: Metabolism > Energy metabolism

Methane is metabolized principally by methanotrophs and methanogens in the global carbon cycle. Methanotrophs consume methane as the only source of carbon, while methanogens produce methane as a metabolic byproduct. Methylotrophs, which are microorganisms that can obtain energy for growth by oxidizing one-carbon compounds, such as methanol and methane, are situated between methanotrophs and methanogens. Methanogens can obtain energy for growth by converting a limited number of substrates to methane under anaerobic conditions. Three types of methanogenic pathways are known: CO2 to methane, methanol to methane, and acetate to methane. Methanogens use 2-mercaptoethanesulfonate (CoM; coenzyme M) as the terminal methyl carrier in methanogenesis and have four enzymes for CoM biosynthesis. Coenzyme B-Coenzyme M heterodisulfide reductase (Hdr), requiring for the final reaction steps of methanogenic pathway, is divided into two types: cytoplasmic HdrABC in most methanogens and membrane-bound HdrED in Methanosarcina species. In methanotrophs and methyltrophs methane is oxidized to form formaldehyde, which is at the diverging point for further oxidation to CO2 for energy source and assimilation for biosynthesis. There are three pathways that convert formaldehyde to C2 or C3 compounds: serine pathway, ribulose monophosphate pathway, and xylulose monophosphate pathway. The first two pathways are found in prokaryotes and the third is found in yeast. As a special case of methylotrophs, various amines can be used as carbon sources in trimethylamine metabolism.

## Formaldehyde assimilation, serine pathway (module M00346, partly present)
1) Glycine => L-Serine. 5,10-Methylenetetrahydrofolate + Glycine + H2O <=> Tetrahydrofolate + L-Serine (R00945, EC 2.1.2.1). Catalysed by glycine hydroxymethyltransferase: M9H61_04425.
2) L-Serine => Hydroxypyruvate. Reaction R00588. No gene is listed for this step.
3) Hydroxypyruvate => D-Glycerate. Reaction R01388. No gene is listed for this step.
4) D-Glycerate => 2-Phospho-D-glycerate. D-Glycerate + ATP <=> 2-Phospho-D-glycerate + ADP (R08572, EC 2.7.1.165). Catalysed by glycerate 2-kinase: M9H61_01605, M9H61_18810.
5) 2-Phospho-D-glycerate <=> Phosphoenolpyruvate. 2-Phospho-D-glycerate <=> Phosphoenolpyruvate + H2O (R00658, EC 4.2.1.11). Catalysed by enolase 1/2/3: eno (M9H61_04735).
6) Phosphoenolpyruvate => Oxaloacetate. Reaction R00345. No gene is listed for this step.
7) Oxaloacetate => (S)-Malate. (S)-Malate + NAD+ <=> Oxaloacetate + NADH + H+ (R00342, EC 1.1.1.37). Catalysed by malate dehydrogenase: mdh (M9H61_11780).
8) (S)-Malate => L-Malyl-CoA. Reaction R01256. No gene is listed for this step.
9) L-Malyl-CoA => Glyoxylate. L-Malyl-CoA <=> Acetyl-CoA + Glyoxylate (R00473, EC 4.1.3.24). Catalysed by malyl-CoA/(S)-citramalyl-CoA lyase: M9H61_10100.
10) Glyoxylate => Glycine. Reaction R00588. No gene is listed for this step.

## Formaldehyde assimilation, ribulose monophosphate pathway (module M00345, partly present)
1) D-Ribulose 5-phosphate + Formaldehyde => D-arabino-Hex-3-ulose 6-phosphate. Reaction R05338. No gene is listed for this step.
2) D-arabino-Hex-3-ulose 6-phosphate => D-Fructose 6-phosphate. Reaction R05339. No gene is listed for this step.
3) D-Fructose 6-phosphate => D-Fructose 1,6-bisphosphate. ATP + D-Fructose 6-phosphate <=> ADP + D-Fructose 1,6-bisphosphate (R00756, EC 2.7.1.11). Catalysed by ATP-dependent phosphofructokinase / diphosphate-dependent phosphofructokinase: M9H61_20155.
4) D-Fructose 1,6-bisphosphate <=> D-Glyceraldehyde 3-phosphate. D-Fructose 1,6-bisphosphate <=> Glycerone phosphate + D-Glyceraldehyde 3-phosphate (R01068, EC 4.1.2.13). Catalysed by fructose-bisphosphate aldolase, class II: fbaA (M9H61_03910).

## Further reactions
(2R)-3-Sulfolactate => 3-Sulfopyruvate. (2R)-3-Sulfolactate + NAD+ <=> 3-Sulfopyruvate + NADH + H+ (R07136, EC 1.1.1.37). Catalysed by malate dehydrogenase: mdh.
D-Fructose 1,6-bisphosphate => D-Fructose 6-phosphate. D-Fructose 1,6-bisphosphate + H2O <=> D-Fructose 6-phosphate + Orthophosphate (R00762, EC 3.1.3.11). Catalysed by fructose-1,6-bisphosphatase II / sedoheptulose-1,7-bisphosphatase: glpX (M9H61_02505).
L-Serine => 5,10-Methylenetetrahydromethanopterin. L-Serine + 5,6,7,8-Tetrahydromethanopterin <=> 5,10-Methylenetetrahydromethanopterin + Glycine + H2O (R09099, EC 2.1.2.1). Catalysed by glycine hydroxymethyltransferase: M9H61_04425.
Formate => CO2. Formate + NAD+ <=> H+ + CO2 + NADH (R00519, EC 1.17.1.9). Catalysed by formate dehydrogenase major subunit: fdhF (M9H61_20405); formate dehydrogenase iron-sulfur subunit: M9H61_20400; formate dehydrogenase subunit delta: M9H61_20410; formate dehydrogenase subunit gamma: M9H61_20395.
S-(Hydroxymethyl)glutathione => S-Formylglutathione. S-(Hydroxymethyl)glutathione + NAD+ <=> S-Formylglutathione + NADH + H+ (R06983, EC 1.1.1.284). Catalysed by S-(hydroxymethyl)glutathione dehydrogenase / alcohol dehydrogenase: M9H61_16085.
S-Formylglutathione => Formate. S-Formylglutathione + H2O <=> Formate + Glutathione (R00527, EC 3.1.2.12). Catalysed by S-formylglutathione hydrolase: fghA (M9H61_16080).
Methylamine => N-Methyl-L-glutamate. Methylamine + L-Glutamate <=> Ammonia + N-Methyl-L-glutamate (R01586, EC 2.1.1.21). Catalysed by methylamine---glutamate N-methyltransferase subunit A: M9H61_20540; methylamine---glutamate N-methyltransferase subunit B: M9H61_20535; methylamine---glutamate N-methyltransferase subunit C: M9H61_20530.
Trimethylamine => Trimethylamine N-oxide. Trimethylamine + NADPH + H+ + Oxygen <=> Trimethylamine N-oxide + NADP+ + H2O (R05623, EC 1.14.13.148). Catalysed by trimethylamine monooxygenase: M9H61_20575.
Trimethylamine N-oxide => Dimethylamine. Trimethylamine N-oxide <=> Dimethylamine + Formaldehyde (R02512, EC 4.1.2.32). Catalysed by trimethylamine-oxide aldolase: M9H61_20580.

## Modules complete in this genome
Serine biosynthesis, glycerate-3P => serine (M00020)
